L-histidine degradation into L-glutamate in Candidatus Nitrospira nitrificans

Class: Amino-acid degradation. Proteins placed by automatic annotation (unreviewed entries).

Other members. Genes: COMA2_230051 (A0A0S4LKJ7)
